Xylene degradation - Prodigiosinella aquatilis
KEGG pathway prod00622
Organism: Prodigiosinella aquatilis (Prokaryotes > Bacteria > Enterobacteria > Prodigiosinella)
Derived from the reference map by orthology, which does not show that the pathway is active here.
Class: Metabolism > Xenobiotics biodegradation and metabolism

Reactions:
* p-Cymene => p-Cumic alcohol. p-Cymene + Oxygen + 2 Reduced ferredoxin + 2 H+ <=> p-Cumic alcohol + 2 Oxidized ferredoxin + H2O (R05266, EC 1.14.15.25). Catalysed by p-cymene methyl-monooxygenase electron transfer component: PCO85_09610.
* 2-Hydroxy-2,4-pentadienoate => 4-Hydroxy-2-oxopentanoate. 2-Hydroxy-2,4-pentadienoate + H2O <=> 4-Hydroxy-2-oxopentanoate (R02601, EC 4.2.1.80). Catalysed by 2-keto-4-pentenoate hydratase: mhpD (PCO85_13845).
* 4-Hydroxy-2-oxopentanoate => Pyruvate + Acetaldehyde. Acetaldehyde + Pyruvate <=> 4-Hydroxy-2-oxopentanoate (R00750, EC 4.1.3.39). Catalysed by 4-hydroxy 2-oxovalerate aldolase: dmpG (PCO85_13855).
* Acetaldehyde <=> Acetyl-CoA. Acetaldehyde + CoA + NAD+ <=> Acetyl-CoA + NADH + H+ (R00228, EC 1.2.1.10). Catalysed by acetaldehyde dehydrogenase: PCO85_13850.
* 2-Hydroxy-5-methyl-cis,cis-muconic semialdehyde => 2-Hydroxy-5-methyl-cis,cis-muconate. 2-Hydroxy-5-methyl-cis,cis-muconic semialdehyde + NAD+ + H2O <=> 2-Hydroxy-5-methyl-cis,cis-muconate + NADH + H+ (R05353, EC 1.2.1.85). Catalysed by aminomuconate-semialdehyde/2-hydroxymuconate-6-semialdehyde dehydrogenase: PCO85_03385.
* 2-Hydroxy-5-methyl-cis,cis-muconate <=> 2-Oxo-5-methyl-cis-muconate (R05389, EC 5.3.2.6). Catalysed by 4-oxalocrotonate tautomerase: PCO85_07865, PCO85_22240.
